A KEGG organism pathway
Organism: Nicotiana tomentosiformis (Eukaryotes > Plants > Eudicots > Nightshade family)
The steps and any description are KEGG's general ones. This genome's genes are matched to them by orthology.

Interactions and regulation (reference wiring, genes placed by orthology)
  Key: -> activation, -| inhibition, => induced expression, =| repressed expression, --- binding, -+- dissociation, ..> indirect effect, -/- lost interaction, ... state change.
  Indole-3-acetate is linked to 104085033 [TIR1] group (104085033 [TIR1], 104098060 [TIR1], 104085449 [TIR1], 104099058 [AFB2_3]) and the complex of 104104226 [TMK] group (104104226 [TMK], 104120189 [TMK], 104119585 [TMK], 104099207 [TMK], 104105715 [TMK], 104116438 [TMK], 104084913 [TMK], 104111279 [TMK], 104090774 [TMK]) + 104101432 [ABP] (relation type not given)
  104085033 [TIR1] group -| 104113345 [IAA] group (104113345 [IAA], 104088117 [IAA], 104105245 [IAA], 104111767 [IAA], 104105958 [IAA], 104115901 [IAA], 104094772 [IAA], 104104135 [IAA], 104104598 [IAA], 104102407 [IAA], 104106047 [IAA], 104107259 [IAA], 104085581 [IAA], 104109697 [IAA], 104119051 [IAA], 104100899 [IAA], 104107847 [IAA], 104114943 [IAA], 104120401 [IAA], 104101331 [IAA], 104102683 [IAA], 104114942 [IAA], 104105673 [IAA], 104102761 [IAA], 104105419 [IAA]) (ubiquitination)
  104113345 [IAA] group -+- 104112679 [ARF] group (104112679 [ARF], 104087259 [ARF], 104108716 [ARF], 104117638 [ARF], 104087697 [ARF], 104089544 [ARF], 104121309 [ARF], 104118205 [ARF], 104098009 [ARF], 104100456 [ARF], 104097720 [ARF], 104097362 [ARF], 104106112 [ARF], 104116058 [ARF], 104118166 [ARF])
  104112679 [ARF] group => 104113345 [IAA] group; 104115524 [GH3] group (104115524 [GH3], 104113066 [GH3], 104084551 [GH3], 104099027 [GH3], 104114333 [GH3], 104121363 [GH3], 104093969 [GH3], 104108566 [GH3], 104114068 [GH3], 104109922 [GH3], 104105168 [GH3], 104105169 [GH3], 104105171 [GH3]); 104117676 [SAUR] group (104117676 [SAUR], 104113301 [SAUR], 104120067 [SAUR], 104090690 [SAUR], 104103572 [SAUR], 104110030 [SAUR], 104107171 [SAUR], 104112140 [SAUR], 104085062 [SAUR], 104104156 [SAUR], 104118960 [SAUR], 104118962 [SAUR], 108948766 [SAUR], 104095647 [SAUR], 104104657 [SAUR], 104088289 [SAUR], 104097598 [SAUR], 104099622 [SAUR], 104093914 [SAUR], 104116609 [SAUR], 104116620 [SAUR], 104089252 [SAUR], 104089254 [SAUR], 104091794 [SAUR], 104086137 [SAUR], 104097455 [SAUR], 104101316 [SAUR], 104109910 [SAUR], 108947679 [SAUR], 104086626 [SAUR], 108946351 [SAUR], 104108299 [SAUR], 104088563 [SAUR], 104097130 [SAUR], 104108303 [SAUR], 104106279 [SAUR], 104113303 [SAUR], 104118158 [SAUR], 104112139 [SAUR], 104101193 [SAUR], 104107366 [SAUR], 104088837 [SAUR], 104088959 [SAUR], 104088964 [SAUR], 104118961 [SAUR], 108948765 [SAUR], 104104295 [SAUR], 104118048 [SAUR], 104116935 [SAUR], 104108300 [SAUR], 104117712 [SAUR], 104113304 [SAUR])
  104104226 [TMK] group -> 104102055 [PMA1] group (104102055 [PMA1], 104102468 [PMA1], 104086431 [PMA1], 104084988 [PMA1], 104117618 [PMA1], 104104126 [PMA1], 104101916 [PMA1], 104103236 [PMA1], 104104539 [PMA1]); 104113345 [IAA] group; 104088042 [MKK4_5]/104107039 [MKK4_5] (phosphorylation)
  104104226 [TMK] group -| 104114980 [TAA1]/104099725 [TAA1]; 104115521 [PP2C] group (104115521 [PP2C], 104116789 [PP2C], 104088894 [PP2C], 104088895 [PP2C], 104098662 [PP2C], 104086506 [PP2C], 104097095 [PP2C], 104089203 [PP2C], 104099277 [PP2C], 104108656 [PP2C], 104087994 [PP2C], 104095425 [PP2C]) (phosphorylation)
  104088042 [MKK4_5]/104107039 [MKK4_5] -> 104097658 [MPK3]/104100740 [MPK6] (phosphorylation)
  Zeatin/N6-(Delta2-Isopentenyl)-adenine/Dihydrozeatin is linked to 104099754 [AHK2_3_4]/104095746 [AHK2_3_4]/104105635 [AHK2_3_4] (relation type not given)
  104099754 [AHK2_3_4]/104095746 [AHK2_3_4]/104105635 [AHK2_3_4] -> 104110509 [AHP] group (104110509 [AHP], 104119717 [AHP], 104098546 [AHP], 104120219 [AHP], 104120965 [AHP], 104119549 [AHP], 104109050 [AHP], 104101330 [AHP], 104103926 [AHP], 104101435 [AHP]) (phosphorylation)
  104110509 [AHP] group -> 104089878 [ARR-B] (phosphorylation)
  104089878 [ARR-B] => 104100984 [ARR-A] group (104100984 [ARR-A], 104099507 [ARR-A], 104113928 [ARR-A], 104114677 [ARR-A], 104099129 [ARR-A], 104116980 [ARR-A], 104087798 [ARR-A], 104121441 [ARR-A], 104117376 [ARR-A], 104091296 [ARR-A], 104085569 [ARR-A])
  Gibberellin A1/Gibberellin A4 is linked to 104107145 [GID1] group (104107145 [GID1], 104119718 [GID1], 104099228 [GID1], 104101438 [GID1]) (relation type not given)
  104107145 [GID1] group -> 104098441 [DELLA] group (104098441 [DELLA], 104087684 [DELLA], 104090949 [DELLA], 104087528 [DELLA])
  104098441 [DELLA] group -+- 104097367 [PIF]/104086604 [PIF3]
  104103138 [GID2] -| 104098441 [DELLA] group (ubiquitination)
  Abscisate is linked to 104117532 [PYL] group (104117532 [PYL], 104120902 [PYL], 104118486 [PYL], 104086790 [PYL], 104086867 [PYL], 104096450 [PYL], 104107724 [PYL], 104115195 [PYL], 104098597 [PYL], 104086983 [PYL], 104096618 [PYL], 104094947 [PYL], 104116159 [PYL], 104121106 [PYL], 104091385 [PYL]) (relation type not given)
  104117532 [PYL] group -| 104115521 [PP2C] group
  104115521 [PP2C] group -| 104112461 [SNRK2] group (104112461 [SNRK2], 104088863 [SNRK2], 104101462 [SNRK2], 104096522 [SNRK2], 104112777 [SNRK2], 104107056 [SNRK2], 104097892 [SNRK2], 104088729 [SNRK2], 104097465 [SNRK2], 104121662 [SNRK2], 104117460 [SNRK2], 104096798 [SNRK2], 104111659 [SNRK2]) (dephosphorylation)
  104112461 [SNRK2] group -> 104097476 [ABF] group (104097476 [ABF], 104084436 [ABF], 104094667 [ABF], 104112078 [ABF], 104108237 [ABF], 104121409 [ABF], 104086384 [ABF], 104107075 [ABF], 104113491 [ABF], 104089140 [ABF], 104094499 [ABF], 104104617 [ABF], 104095335 [ABF], 104115010 [ABF])
  Ethylene is linked to 104090732 [ETR] group (104090732 [ETR], 104113107 [ETR], 104121423 [ETR], 104085105 [ETR], 104114791 [ETR], 104113631 [ETR], 104106455 [ETR], 104107970 [ETR]) (relation type not given)
  104090732 [ETR] group -> 104112719 [CTR1]/104089168 [CTR1]
  104112719 [CTR1]/104089168 [CTR1] -| 104088042 [MKK4_5]/104107039 [MKK4_5] (indirect effect)
  104088042 [MKK4_5]/104107039 [MKK4_5] -> 104100740 [MPK6] (phosphorylation)
  104100740 [MPK6] -> 104117425 [EIN2] (indirect effect)
  104117425 [EIN2] -> 104085876 [EIN3] group (104085876 [EIN3], 104101960 [EIN3], 104102078 [EIN3], 104085594 [EIN3], 104097914 [EIN3], 104103092 [EIN3], 104091818 [EIN3], 104113687 [EIN3])
  104085876 [EIN3] group -> 104116347 [ERF1] group (104116347 [ERF1], 104086806 [ERF1], 104108397 [ERF1], 104103386 [ERF1], 104103388 [ERF1], 104115631 [ERF1], 104087752 [ERF1], 104100814 [ERF1], 104111662 [ERF1])
  104101485 [EBF1_2]/104116164 [EBF1_2]/104107585 [EBF1_2] -| 104085876 [EIN3] group (ubiquitination)
  Brassinolide is linked to 104093699 [BRI1] (relation type not given)
  the complex of 104093699 [BRI1] + 104105422 [BAK1]/104087342 [BAK1] -> 104100949 [BSK] group (104100949 [BSK], 104101139 [BSK], 104110968 [BSK], 104119902 [BSK], 104120062 [BSK], 104117090 [BSK], 104090608 [BSK]) (phosphorylation)
  the complex of 104093699 [BRI1] + 104105422 [BAK1]/104087342 [BAK1] -+- 104108535 [BKI1]/104102343 [BKI1]
  (-)-Jasmonoyl-L-isoleucine is linked to 104087580 [COI-1]/104114111 [COI-1] (relation type not given)
  104087580 [COI-1]/104114111 [COI-1] -| 104113046 [JAZ] group (104113046 [JAZ], 104113057 [JAZ], 104114144 [JAZ], 104084864 [JAZ], 104087512 [JAZ], 104091384 [JAZ], 104092756 [JAZ], 104093259 [JAZ], 104087018 [JAZ]) (ubiquitination)
  104113046 [JAZ] group -+- 104103720 [MYC2]/104085017 [MYC2]
  104111535 [ASK6_7_9]/104086171 [ASK6_7_9]/104090399 [ASK6_7_9] -| 104091065 [BZR1_2]/104085407 [BZR1_2]/104104453 [BZR1_2] (phosphorylation)
  104091065 [BZR1_2]/104085407 [BZR1_2]/104104453 [BZR1_2] => 104102901 [TCH4]; 104101111 [CYCD3] group (104101111 [CYCD3], 104113546 [CYCD3], 104094066 [CYCD3], 104106332 [CYCD3], 104112414 [CYCD3])
  Salicylate is linked to 104119647 [NPR1] group (104119647 [NPR1], 104100756 [NPR1], 104108393 [NPR1], 104097336 [NPR1], 104113260 [NPR1], 104117753 [NPR1], 104103056 [NPR1]) (relation type not given)
  104119647 [NPR1] group -> 104089737 [TGA] group (104089737 [TGA], 104086280 [TGA], 104113033 [TGA], 104117603 [TGA], 104086366 [TGA], 104104883 [TGA], 104114731 [TGA], 104090928 [TGA], 104109791 [TGA], 104097977 [TGA], 104106790 [TGA], 104117968 [TGA], 104097693 [TGA])
  104089737 [TGA] group => 104100215 [PR1] group (104100215 [PR1], 104100216 [PR1], 104100217 [PR1], 104100218 [PR1], 104100287 [PR1], 104104440 [PR1])
  104121583 [PSK] group (104121583 [PSK], 104085237 [PSK], 104093420 [PSK], 104111515 [PSK], 104112756 [PSK], 104116908 [PSK]) -> the complex of 104098933 [PSKR1]/104087176 [PSKR2] + 104105422 [BAK1]/104087342 [BAK1] + 104117061 [CALM] group (104117061 [CALM], 104103344 [CALM], 104091525 [CALM], 104088195 [CALM], 104120209 [CALM], 104109657 [CALM], 104092183 [CALM], 104086992 [CALM], 104085427 [CALM], 104117746 [CALM])
  104098933 [PSKR1]/104087176 [PSKR2] -> 104120061 [CPK] group (104120061 [CPK], 104088085 [CPK], 104107994 [CPK], 104093303 [CPK], 104098123 [CPK], 104110018 [CPK], 104108332 [CPK], 104108350 [CPK], 104108354 [CPK], 104112064 [CPK], 104084491 [CPK], 104098991 [CPK], 104116448 [CPK], 104089564 [CPK], 104090856 [CPK], 104086398 [CPK], 104086439 [CPK], 104087696 [CPK], 104085972 [CPK], 104111933 [CPK], 104102522 [CPK], 104104906 [CPK], 104112278 [CPK], 104117771 [CPK], 104093074 [CPK], 104098407 [CPK], 104098699 [CPK], 104120145 [CPK], 104091321 [CPK], 104098774 [CPK], 104109889 [CPK], 104117965 [CPK], 104105025 [CPK], 104110685 [CPK], 104086185 [CPK], 104115822 [CPK])
  104098933 [PSKR1]/104087176 [PSKR2] -> 104096287 [CNGC17] via 3',5'-Cyclic GMP
  104120061 [CPK] group -> 104119980 [glnA] group (104119980 [glnA], 104119270 [glnA], 104121330 [glnA], 104107070 [glnA]) (phosphorylation)
  104096287 [CNGC17] is linked to Potassium cation (relation type not given)
  104096287 [CNGC17] -> 104117061 [CALM] group via Calcium cation
  104117061 [CALM] group -> 104119651 [YUCCA] group (104119651 [YUCCA], 104120860 [YUCCA], 104098115 [YUCCA], 104109314 [YUCCA], 104093462 [YUCCA], 104113890 [YUCCA], 104115139 [YUCCA], 104084684 [YUCCA], 104121546 [YUCCA], 104110445 [YUCCA])
  the complex of 104098933 [PSKR1]/104087176 [PSKR2] + 104105422 [BAK1]/104087342 [BAK1] --- 104102055 [PMA1] group
  104102055 [PMA1] group is linked to H+ (relation type not given)

Genes
  104111217: auxin transporter-like protein 4 [K13946]
  104112810: auxin transporter-like protein 2 [K13946]
  104105600: auxin transporter-like protein 4 [K13946]
  104107968: auxin transporter-like protein 2 [K13946]
  104094148: auxin transporter-like protein 3 [K13946]
  104104006: auxin transporter-like protein 2 [K13946]
  104113345: auxin-responsive protein IAA13 isoform X1 [K14484]
  104088117: auxin-responsive protein IAA7-like [K14484]
  104105245: auxin-responsive protein IAA14 [K14484]
  104111767: auxin-induced protein AUX22-like [K14484]
  104105958: auxin-responsive protein IAA4-like [K14484]
  104115901: auxin-responsive protein IAA27-like [K14484]
  104094772: auxin-responsive protein IAA13-like [K14484]
  104104135: auxin-responsive protein IAA16 [K14484]
  104104598: auxin-responsive protein IAA17-like [K14484]
  104102407: auxin-induced protein AUX22-like isoform X1 [K14484]
  104106047: auxin-induced protein 22D-like [K14484]
  104107259: auxin-responsive protein IAA27-like isoform X1 [K14484]
  104085581: auxin-induced protein 22E-like [K14484]
  104109697: auxin-responsive protein IAA27-like [K14484]
  104119051: auxin-responsive protein IAA26-like [K14484]
  104100899: auxin-responsive protein IAA26-like isoform X1 [K14484]
  104107847: auxin-responsive protein IAA4-like [K14484]
  104114943: auxin-responsive protein IAA1-like [K14484]
  104120401: auxin-responsive protein IAA32-like [K14484]
  104101331: auxin-responsive protein IAA28-like isoform X1 [K14484]
  104102683: auxin-responsive protein IAA8-like [K14484]
  104114942: auxin-induced protein AUX22-like [K14484]
  104105673: auxin-responsive protein IAA27-like isoform X2 [K14484]
  104102761: auxin-responsive protein IAA20-like isoform X1 [K14484]
  104105419: auxin-responsive protein IAA16-like [K14484]
  104085033: protein TRANSPORT INHIBITOR RESPONSE 1-like [K14485]
  104098060: protein TRANSPORT INHIBITOR RESPONSE 1-like [K14485]
  104085449: protein TRANSPORT INHIBITOR RESPONSE 1 [K14485]
  104099058: protein AUXIN SIGNALING F-BOX 2-like [K27740]
  104112679: auxin response factor 19-like isoform X1 [K14486]
  104087259: auxin response factor 3 isoform X1 [K14486]
  104108716: auxin response factor 5 [K14486]
  104117638: auxin response factor 1 [K14486]
  104087697: auxin response factor 11 isoform X1 [K14486]
  104089544: auxin response factor 9-like isoform X1 [K14486]
  104121309: auxin response factor 8-like isoform X1 [K14486]
  104118205: auxin response factor 17 [K14486]
  104098009: auxin response factor 18-like [K14486]
  104100456: auxin response factor 18-like isoform X1 [K14486]
  104097720: auxin response factor 16-like [K14486]
  104097362: auxin response factor 6-like isoform X1 [K14486]
  104106112: auxin response factor 8-like [K14486]
  104116058: auxin response factor 2-like isoform X1 [K14486]
  104118166: auxin response factor 6-like isoform X1 [K14486]
  104115524: jasmonic acid-amido synthetase JAR1-like [K14487]
  104113066: indole-3-acetic acid-amido synthetase GH3.6-like [K14487]
  104084551: indole-3-acetic acid-amido synthetase GH3.6-like [K14487]
  104099027: putative indole-3-acetic acid-amido synthetase GH3.9 isoform X1 [K14487]
  104114333: jasmonic acid-amido synthetase JAR1 [K14487]
  104121363: indole-3-acetic acid-amido synthetase GH3.6-like [K14487]
  104093969: probable indole-3-acetic acid-amido synthetase GH3.1 [K14487]
  104108566: indole-3-acetic acid-amido synthetase GH3.6 isoform X1 [K14487]
  104114068: probable indole-3-acetic acid-amido synthetase GH3.1 [K14487]
  104109922: probable indole-3-acetic acid-amido synthetase GH3.1 [K14487]
  104105168: indole-3-acetic acid-amido synthetase GH3.6-like [K14487]
  104105169: indole-3-acetic acid-amido synthetase GH3.6-like [K14487]
  104105171: indole-3-acetic acid-amido synthetase GH3.6-like [K14487]
  104117676: auxin-induced protein 15A-like [K14488]
  104113301: auxin-induced protein 15A [K14488]
  104120067: auxin-responsive protein SAUR71-like [K14488]
  104090690: auxin-induced protein X15-like [K14488]
  104103572: auxin-responsive protein SAUR36-like [K14488]
  104110030: auxin-responsive protein SAUR21-like [K14488]
  104107171: auxin-responsive protein SAUR71-like [K14488]
  104112140: auxin-induced protein 15A-like [K14488]
  104085062: auxin-responsive protein SAUR36-like [K14488]
  104104156: auxin-induced protein 15A-like [K14488]
  104118960: auxin-induced protein 15A-like [K14488]
  104118962: auxin-induced protein 15A-like [K14488]
  108948766: uncharacterized protein LOC108948766 isoform X1 [K14488]
  104095647: auxin-responsive protein SAUR36 [K14488]
  104104657: auxin-induced protein 6B [K14488]
  104088289: auxin-responsive protein SAUR15-like [K14488]
  104097598: auxin-responsive protein SAUR23-like [K14488]
  104099622: auxin-responsive protein SAUR32-like [K14488]
  104093914: auxin-responsive protein SAUR36-like [K14488]
  104116609: indole-3-acetic acid-induced protein ARG7-like [K14488]
  104116620: auxin-induced protein X15-like [K14488]
  104089252: auxin-responsive protein SAUR36-like [K14488]
  104089254: auxin-responsive protein SAUR36-like [K14488]
  104091794: auxin-induced protein 10A5-like [K14488]
  104086137: auxin-induced protein 15A-like [K14488]
  104097455: auxin-responsive protein SAUR36-like [K14488]
  104101316: auxin-induced protein 15A-like [K14488]
  104109910: uncharacterized protein LOC104109910 [K14488]
  108947679: auxin-responsive protein SAUR21-like [K14488]
  104086626: auxin-induced protein 15A-like [K14488]
  108946351: auxin-induced protein 15A-like [K14488]
  104108299: auxin-induced protein 15A-like [K14488]
  104088563: uncharacterized protein DDB_G0286379-like [K14488]
  104097130: auxin-induced protein 15A-like [K14488]
  104108303: auxin-induced protein 15A-like [K14488]
  104106279: auxin-induced protein X15-like [K14488]
  104113303: auxin-induced protein 15A-like [K14488]
  104118158: auxin-induced protein 15A-like [K14488]
  104112139: auxin-induced protein 15A-like [K14488]
  104101193: auxin-responsive protein SAUR22-like [K14488]
  104107366: auxin-induced protein 10A5-like [K14488]
  104088837: auxin-induced protein 15A-like [K14488]
  104088959: auxin-responsive protein SAUR21-like [K14488]
  104088964: auxin-responsive protein SAUR21-like [K14488]
  104118961: auxin-induced protein X15-like [K14488]
  108948765: auxin-induced protein 15A-like [K14488]
  104104295: auxin-induced protein 15A-like [K14488]
  104118048: auxin-responsive protein SAUR19-like [K14488]
  104116935: auxin-induced protein 15A-like [K14488]
  104108300: auxin-induced protein 15A-like [K14488]
  104117712: auxin-induced protein 15A-like [K14488]
  104113304: auxin-responsive protein SAUR21-like [K14488]
  104101432: auxin-binding protein T85 [K27415]
  104104226: receptor-like kinase TMK4 [K00924; EC 2.7.11.1]
  104120189: LOW QUALITY PROTEIN: receptor-like kinase TMK4 [K00924; EC 2.7.11.1]
  104119585: receptor-like kinase TMK3 [K00924; EC 2.7.11.1]
  104099207: receptor-like kinase TMK4 [K00924; EC 2.7.11.1]
  104105715: receptor-like kinase TMK3 [K00924; EC 2.7.11.1]
  104116438: receptor-like kinase TMK3 [K00924; EC 2.7.11.1]
  104084913: receptor protein kinase TMK1-like [K00924; EC 2.7.11.1]
  104111279: receptor protein kinase TMK1-like [K00924; EC 2.7.11.1]
  104090774: receptor protein kinase TMK1-like [K00924; EC 2.7.11.1]
  104088042: mitogen-activated protein kinase kinase 5-like [K13413; EC 2.7.12.2]
  104107039: mitogen-activated protein kinase kinase 5-like [K13413; EC 2.7.12.2]
  104097658: mitogen-activated protein kinase 3-like [K20536; EC 2.7.11.24]
  104100740: mitogen-activated protein kinase homolog NTF4 [K14512; EC 2.7.11.24]
  104114980: L-tryptophan--pyruvate aminotransferase 1-like [K16903; EC 2.6.1.99]
  104099725: tryptophan aminotransferase-related protein 2-like [K16903; EC 2.6.1.99]
  104115521: probable protein phosphatase 2C 75 isoform X1 [K14497; EC 3.1.3.16]
  104116789: probable protein phosphatase 2C 51 [K14497; EC 3.1.3.16]
  104088894: probable protein phosphatase 2C 75 [K14497; EC 3.1.3.16]
  104088895: probable protein phosphatase 2C 75 isoform X1 [K14497; EC 3.1.3.16]
  104098662: probable protein phosphatase 2C 50 isoform X1 [K14497; EC 3.1.3.16]
  104086506: protein phosphatase 2C 37-like [K14497; EC 3.1.3.16]
  104097095: probable protein phosphatase 2C 53 isoform X1 [K14497; EC 3.1.3.16]
  104089203: probable protein phosphatase 2C 51 [K14497; EC 3.1.3.16]
  104099277: protein phosphatase 2C 37-like [K14497; EC 3.1.3.16]
  104108656: protein phosphatase 2C 16-like isoform X1 [K14497; EC 3.1.3.16]
  104087994: probable protein phosphatase 2C 6 isoform X1 [K14497; EC 3.1.3.16]
  104095425: probable protein phosphatase 2C 24 [K14497; EC 3.1.3.16]
  104102055: plasma membrane ATPase 4-like [K01535; EC 7.1.2.1]
  104102468: ATPase 10, plasma membrane-type [K01535; EC 7.1.2.1]
  104086431: plasma membrane ATPase 4 [K01535; EC 7.1.2.1]
  104084988: ATPase 9, plasma membrane-type [K01535; EC 7.1.2.1]
  104117618: plasma membrane ATPase 3 [K01535; EC 7.1.2.1]
  104104126: plasma membrane ATPase 2 [K01535; EC 7.1.2.1]
  104101916: plasma membrane ATPase 1 [K01535; EC 7.1.2.1]
  104103236: plasma membrane ATPase 1-like isoform X1 [K01535; EC 7.1.2.1]
  104104539: ATPase 9, plasma membrane-type-like [K01535; EC 7.1.2.1]
  104099754: histidine kinase 2 isoform X1 [K14489; EC 2.7.13.3]
  104095746: histidine kinase 4 [K14489; EC 2.7.13.3]
  104105635: histidine kinase 3 isoform X1 [K14489; EC 2.7.13.3]
  104110509: histidine-containing phosphotransfer protein 2-like isoform X1 [K14490]
  104119717: histidine-containing phosphotransfer protein 1-like [K14490]
  104098546: histidine-containing phosphotransfer protein 4-like isoform X1 [K14490]
  104120219: pseudo histidine-containing phosphotransfer protein 6 [K14490]
  104120965: histidine-containing phosphotransfer protein 1-like [K14490]
  104119549: histidine-containing phosphotransfer protein 4-like [K14490]
  104109050: histidine-containing phosphotransfer protein 4-like isoform X1 [K14490]
  104101330: histidine-containing phosphotransfer protein 1-like [K14490]
  104103926: histidine-containing phosphotransfer protein 4-like [K14490]
  104101435: histidine-containing phosphotransfer protein 1-like [K14490]
  104089878: two-component response regulator ORR24-like [K14491]
  104100984: two-component response regulator ORR9 isoform X1 [K14492]
  104099507: two-component response regulator ARR9-like [K14492]
  104113928: two-component response regulator ORR10-like isoform X1 [K14492]
  104114677: two-component response regulator ARR17 [K14492]
  104099129: two-component response regulator ARR17-like [K14492]
  104116980: two-component response regulator ARR6-like isoform X1 [K14492]
  104087798: two-component response regulator ARR17-like [K14492]
  104121441: two-component response regulator ARR15-like [K14492]
  104117376: two-component response regulator ARR8-like isoform X1 [K14492]
  104091296: two-component response regulator ARR9-like isoform X1 [K14492]
  104085569: two-component response regulator ARR17-like [K14492]
  104107145: gibberellin receptor GID1B-like [K14493; EC 3.-.-.-]
  104119718: gibberellin receptor GID1C-like [K14493; EC 3.-.-.-]
  104099228: gibberellin receptor GID1B-like [K14493; EC 3.-.-.-]
  104101438: gibberellin receptor GID1B-like [K14493; EC 3.-.-.-]
  104103138: F-box protein GID2 [K14495]
  104098441: DELLA protein GAI1-like [K14494]
  104087684: DELLA protein GAI [K14494]
  104090949: DELLA protein GAI-like [K14494]
  104087528: DELLA protein GAI-like [K14494]
  104086604: transcription factor PIF3-like [K12126]
  104097367: transcription factor PIF4 [K16189]
  104117532: abscisic acid receptor PYL4-like [K14496]
  104120902: abscisic acid receptor PYL2-like [K14496]
  104118486: abscisic acid receptor PYL4-like [K14496]
  104086790: abscisic acid receptor PYL4-like [K14496]
  104086867: abscisic acid receptor PYL4-like [K14496]
  104096450: abscisic acid receptor PYR1-like [K14496]
  104107724: abscisic acid receptor PYL2-like [K14496]
  104115195: abscisic acid receptor PYL4-like [K14496]
  104098597: abscisic acid receptor PYL9-like [K14496]
  104086983: abscisic acid receptor PYL8 [K14496]
  104096618: abscisic acid receptor PYL9-like [K14496]
  104094947: abscisic acid receptor PYL9-like [K14496]
  104116159: abscisic acid receptor PYL4-like [K14496]
  104121106: abscisic acid receptor PYR1-like [K14496]
  104091385: abscisic acid receptor PYL11-like [K14496]
  104112461: serine/threonine-protein kinase SAPK2-like isoform X1 [K14498; EC 2.7.11.1]
  104088863: serine/threonine-protein kinase SRK2I-like [K14498; EC 2.7.11.1]
  104101462: serine/threonine-protein kinase SAPK3-like [K14498; EC 2.7.11.1]
  104096522: serine/threonine-protein kinase SRK2E [K14498; EC 2.7.11.1]
  104112777: serine/threonine-protein kinase SRK2A-like [K14498; EC 2.7.11.1]
  104107056: serine/threonine-protein kinase SAPK3-like [K14498; EC 2.7.11.1]
  104097892: serine/threonine-protein kinase SRK2A [K14498; EC 2.7.11.1]
  104088729: serine/threonine-protein kinase SAPK2-like isoform X1 [K14498; EC 2.7.11.1]
  104097465: serine/threonine-protein kinase SAPK7-like [K14498; EC 2.7.11.1]
  104121662: serine/threonine-protein kinase SAPK1-like isoform X1 [K14498; EC 2.7.11.1]
  104117460: serine/threonine-protein kinase SAPK10 [K14498; EC 2.7.11.1]
  104096798: serine/threonine-protein kinase SRK2E-like [K14498; EC 2.7.11.1]
  104111659: serine/threonine-protein kinase SAPK1 isoform X1 [K14498; EC 2.7.11.1]
  104097476: ABSCISIC ACID-INSENSITIVE 5-like protein 2 [K14432]
  104084436: protein ABSCISIC ACID-INSENSITIVE 5 isoform X1 [K14432]
  104094667: bZIP transcription factor TRAB1-like [K14432]
  104112078: ABSCISIC ACID-INSENSITIVE 5-like protein 7 [K14432]
  104108237: ABSCISIC ACID-INSENSITIVE 5-like protein 7 [K14432]
  104121409: ABSCISIC ACID-INSENSITIVE 5-like protein 6 isoform X1 [K14432]
  104086384: G-box-binding factor 4-like [K14432]
  104107075: ABSCISIC ACID-INSENSITIVE 5-like protein 2 [K14432]
  104113491: ABSCISIC ACID-INSENSITIVE 5-like protein 7 [K14432]
  104089140: bZIP transcription factor TRAB1-like [K14432]
  104094499: ABSCISIC ACID-INSENSITIVE 5-like protein 2 isoform X1 [K14432]
  104104617: protein FD-like [K14432]
  104095335: protein FD-like [K14432]
  104115010: ABSCISIC ACID-INSENSITIVE 5-like protein 5 [K14432]
  104090732: protein EIN4-like [K14509; EC 2.7.13.-]
  104113107: protein EIN4-like [K14509; EC 2.7.13.-]
  104121423: ethylene receptor 2-like [K14509; EC 2.7.13.-]
  104085105: ethylene receptor [K14509; EC 2.7.13.-]
  104114791: protein EIN4 [K14509; EC 2.7.13.-]
  104113631: probable ethylene response sensor 1 [K14509; EC 2.7.13.-]
  104106455: ethylene receptor 2-like [K14509; EC 2.7.13.-]
  104107970: ethylene receptor 1 [K14509; EC 2.7.13.-]
  104112719: serine/threonine-protein kinase CTR1 isoform X1 [K14510; EC 2.7.11.1]
  104089168: serine/threonine-protein kinase CTR1-like [K14510; EC 2.7.11.1]
  104117425: ethylene-insensitive protein 2 [K14513]
  104085876: ETHYLENE INSENSITIVE 3-like 3 protein [K14514]
  104101960: protein ETHYLENE INSENSITIVE 3-like [K14514]
  104102078: ETHYLENE INSENSITIVE 3-like 1 protein [K14514]
  104085594: protein ETHYLENE INSENSITIVE 3-like [K14514]
  104097914: ETHYLENE INSENSITIVE 3-like 3 protein isoform X1 [K14514]
  104103092: protein ETHYLENE INSENSITIVE 3-like [K14514]
  104091818: ETHYLENE INSENSITIVE 3-like 1 protein [K14514]
  104113687: putative ETHYLENE INSENSITIVE 3-like 4 protein [K14514]
  104101485: EIN3-binding F-box protein 2-like [K14515]
  104116164: EIN3-binding F-box protein 1-like [K14515]
  104107585: EIN3-binding F-box protein 1-like [K14515]
  104116347: ethylene-responsive transcription factor 1B-like [K14516]
  104086806: ethylene-responsive transcription factor 1B-like [K14516]
  104108397: ethylene-responsive transcription factor 1B-like [K14516]
  104103386: ethylene-responsive transcription factor 1B-like [K14516]
  104103388: ethylene-responsive transcription factor 1B-like [K14516]
  104115631: ethylene-responsive transcription factor 1B-like [K14516]
  104087752: ethylene-responsive transcription factor 1B-like [K14516]
  104100814: ethylene-responsive transcription factor 1B-like [K14516]
  104111662: ethylene-responsive transcription factor 1B-like [K14516]
  104105422: BRASSINOSTEROID INSENSITIVE 1-associated receptor kinase 1-like [K13416; EC 2.7.10.1, 2.7.11.1]
  104087342: BRASSINOSTEROID INSENSITIVE 1-associated receptor kinase 1-like [K13416; EC 2.7.10.1, 2.7.11.1]
  104093699: systemin receptor SR160 [K13415; EC 2.7.10.1, 2.7.11.1]
  104108535: BRI1 kinase inhibitor 1 [K14499]
  104102343: BRI1 kinase inhibitor 1-like [K14499]
  104100949: probable serine/threonine-protein kinase At5g41260 [K14500; EC 2.7.11.1]
  104101139: probable serine/threonine-protein kinase At4g35230 [K14500; EC 2.7.11.1]
  104110968: probable serine/threonine-protein kinase At4g35230 [K14500; EC 2.7.11.1]
  104119902: probable serine/threonine-protein kinase At4g35230 [K14500; EC 2.7.11.1]
  104120062: probable serine/threonine-protein kinase At5g41260 [K14500; EC 2.7.11.1]
  104117090: probable serine/threonine-protein kinase At4g35230 isoform X1 [K14500; EC 2.7.11.1]
  104090608: probable serine/threonine-protein kinase At4g35230 isoform X1 [K14500; EC 2.7.11.1]
  104111535: shaggy-related protein kinase eta [K14502; EC 2.7.11.1]
  104086171: shaggy-related protein kinase eta-like isoform X1 [K14502; EC 2.7.11.1]
  104090399: shaggy-related protein kinase eta [K14502; EC 2.7.11.1]
  104091065: protein BRASSINAZOLE-RESISTANT 1 [K14503]
  104085407: protein BRASSINAZOLE-RESISTANT 1-like [K14503]
  104104453: BES1/BZR1 homolog protein 2-like [K14503]
  104102901: probable xyloglucan endotransglucosylase/hydrolase protein 23 [K14504; EC 2.4.1.207]
  104101111: cyclin-D3-1-like [K14505]
  104113546: cyclin-D3-1-like [K14505]
  104094066: cyclin-D3-1-like isoform X1 [K14505]
  104106332: cyclin-D3-3-like isoform X1 [K14505]
  104112414: cyclin-D3-2-like [K14505]
  104084467: jasmonic acid-amido synthetase JAR1-like isoform X1 [K14506; EC 6.3.2.52]
  104090951: jasmonic acid-amido synthetase JAR1-like isoform X2 [K14506; EC 6.3.2.52]
  104110129: jasmonic acid-amido synthetase JAR1-like [K14506; EC 6.3.2.52]
  104110130: jasmonic acid-amido synthetase JAR1-like [K14506; EC 6.3.2.52]
  104096608: jasmonic acid-amido synthetase JAR1-like [K14506; EC 6.3.2.52]
  104087580: coronatine-insensitive protein 1 [K13463]
  104114111: coronatine-insensitive protein 1-like [K13463]
  104113046: protein TIFY 3-like [K13464]
  104113057: protein TIFY 10A-like [K13464]
  104114144: protein TIFY 6B-like isoform X1 [K13464]
  104084864: protein TIFY 6B-like isoform X2 [K13464]
  104087512: protein TIFY 6B [K13464]
  104091384: protein TIFY 10b-like [K13464]
  104092756: protein TIFY 10b-like [K13464]
  104093259: protein TIFY 10A [K13464]
  104087018: protein TIFY 10B-like isoform X1 [K13464]
  104103720: transcription factor MYC2-like [K13422]
  104085017: transcription factor MYC2-like [K13422]
  104119647: regulatory protein NPR3-like [K14508]
  104100756: BTB/POZ domain and ankyrin repeat-containing protein NPR1 [K14508]
  104108393: regulatory protein NPR5-like [K14508]
  104097336: regulatory protein NPR3-like [K14508]
  104113260: regulatory protein NPR3-like [K14508]
  104117753: regulatory protein NPR5-like isoform X1 [K14508]
  104103056: regulatory protein NPR5-like [K14508]
  104089737: TGACG-sequence-specific DNA-binding protein TGA-1A isoform X1 [K14431]
  104086280: transcription factor TGA1 [K14431]
  104113033: transcription factor TGA2.3-like [K14431]
  104117603: transcription factor TGA2.3-like [K14431]
  104086366: transcription factor TGA2.2-like [K14431]
  104104883: transcription factor TGA2.3-like isoform X1 [K14431]
  104114731: transcription factor TGA2.1-like isoform X1 [K14431]
  104090928: transcription factor TGA1-like [K14431]
  104109791: TGACG-sequence-specific DNA-binding protein TGA-1A-like [K14431]
  104097977: transcription factor TGA2.2-like [K14431]
  104106790: transcription factor TGA2.2-like isoform X1 [K14431]
  104117968: transcription factor TGA2.2-like isoform X2 [K14431]
  104097693: TGACG-sequence-specific DNA-binding protein TGA-2.1-like [K14431]
  104100215: pathogenesis-related leaf protein 4-like [K13449]
  104100216: basic form of pathogenesis-related protein 1 [K13449]
  104100217: basic form of pathogenesis-related protein 1-like [K13449]
  104100218: pathogenesis-related leaf protein 6-like [K13449]
  104100287: pathogenesis-related protein 1B-like [K13449]
  104104440: pathogenesis-related protein 1B [K13449]
  104121583: phytosulfokines 3-like [K27627]
  104085237: phytosulfokines 3 [K27627]
  104093420: putative phytosulfokines 6 [K27627]
  104111515: putative phytosulfokines 6 [K27627]
  104112756: putative phytosulfokines 6 [K27627]
  104116908: putative phytosulfokines 6 [K27627]
  104098933: phytosulfokine receptor 1 [K27625; EC 2.7.11.1, 4.6.1.2]
  104087176: phytosulfokine receptor 2 [K27626; EC 2.7.11.1]
  104117061: calmodulin-7 [K02183]
  104103344: calmodulin-7 [K02183]
  104091525: calmodulin-7 [K02183]
  104088195: probable calcium-binding protein CML45 [K02183]
  104120209: calmodulin [K02183]
  104109657: calmodulin-like [K02183]
  104092183: calmodulin-7 [K02183]
  104086992: calmodulin [K02183]
  104085427: probable calcium-binding protein CML45 [K02183]
  104117746: calmodulin [K02183]
  104120061: calcium-dependent protein kinase 17-like [K13412; EC 2.7.11.1]
  104088085: calcium and calcium/calmodulin-dependent serine/threonine-protein kinase isoform X1 [K13412; EC 2.7.11.1]
  104107994: calcium-dependent protein kinase 4 [K13412; EC 2.7.11.1]
  104093303: calcium-dependent protein kinase-like isoform X2 [K13412; EC 2.7.11.1]
  104098123: calcium-dependent protein kinase 8-like [K13412; EC 2.7.11.1]
  104110018: calcium-dependent protein kinase 26-like [K13412; EC 2.7.11.1]
  104108332: calcium-dependent protein kinase 20-like [K13412; EC 2.7.11.1]
  104108350: calcium-dependent protein kinase 32-like [K13412; EC 2.7.11.1]
  104108354: calcium-dependent protein kinase 1-like [K13412; EC 2.7.11.1]
  104112064: calcium-dependent protein kinase 1 [K13412; EC 2.7.11.1]
  104084491: calcium-dependent protein kinase 5 [K13412; EC 2.7.11.1]
  104098991: calcium-dependent protein kinase 2-like [K13412; EC 2.7.11.1]
  104116448: calcium-dependent protein kinase 1-like [K13412; EC 2.7.11.1]
  104089564: calcium-dependent protein kinase 2 [K13412; EC 2.7.11.1]
  104090856: calcium-dependent protein kinase 11-like isoform X2 [K13412; EC 2.7.11.1]
  104086398: calcium-dependent protein kinase 10-like [K13412; EC 2.7.11.1]
  104086439: calcium-dependent protein kinase 13 [K13412; EC 2.7.11.1]
  104087696: calcium-dependent protein kinase 18-like [K13412; EC 2.7.11.1]
  104085972: calcium-dependent protein kinase 24 isoform X1 [K13412; EC 2.7.11.1]
  104111933: calcium-dependent protein kinase 29 [K13412; EC 2.7.11.1]
  104102522: calcium-dependent protein kinase 26-like [K13412; EC 2.7.11.1]
  104104906: calcium-dependent protein kinase 28-like [K13412; EC 2.7.11.1]
  104112278: calcium-dependent protein kinase 11 [K13412; EC 2.7.11.1]
  104117771: calcium-dependent protein kinase 21-like [K13412; EC 2.7.11.1]
  104093074: calcium-dependent protein kinase 32-like [K13412; EC 2.7.11.1]
  104098407: calcium-dependent protein kinase SK5-like [K13412; EC 2.7.11.1]
  104098699: calcium-dependent protein kinase 17-like isoform X1 [K13412; EC 2.7.11.1]
  104120145: calcium-dependent protein kinase 29-like [K13412; EC 2.7.11.1]
  104091321: calcium-dependent protein kinase 13-like isoform X1 [K13412; EC 2.7.11.1]
  104098774: calcium-dependent protein kinase 20-like [K13412; EC 2.7.11.1]
  104109889: calcium-dependent protein kinase 8-like [K13412; EC 2.7.11.1]
  104117965: calcium-dependent protein kinase 17-like [K13412; EC 2.7.11.1]
  104105025: CDPK-related kinase 5 [K13412; EC 2.7.11.1]
  104110685: CDPK-related kinase 7-like [K13412; EC 2.7.11.1]
  104086185: CDPK-related kinase 3 [K13412; EC 2.7.11.1]
  104115822: CDPK-related kinase 4-like isoform X1 [K13412; EC 2.7.11.1]
  104119980: glutamine synthetase, chloroplastic [K01915; EC 6.3.1.2]
  104119270: glutamine synthetase-like [K01915; EC 6.3.1.2]
  104121330: glutamine synthetase isoform X1 [K01915; EC 6.3.1.2]
  104107070: glutamine synthetase cytosolic isozyme 1-1-like [K01915; EC 6.3.1.2]
  104096287: cyclic nucleotide-gated ion channel 17 [K27629]
  104119651: probable indole-3-pyruvate monooxygenase YUCCA8 [K11816; EC 1.14.13.168]
  104120860: probable indole-3-pyruvate monooxygenase YUCCA4 [K11816; EC 1.14.13.168]
  104098115: indole-3-pyruvate monooxygenase YUCCA6 [K11816; EC 1.14.13.168]
  104109314: probable indole-3-pyruvate monooxygenase YUCCA10 [K11816; EC 1.14.13.168]
  104093462: indole-3-pyruvate monooxygenase YUCCA6-like [K11816; EC 1.14.13.168]
  104113890: probable indole-3-pyruvate monooxygenase YUCCA8 [K11816; EC 1.14.13.168]
  104115139: probable indole-3-pyruvate monooxygenase YUCCA3 [K11816; EC 1.14.13.168]
  104084684: probable indole-3-pyruvate monooxygenase YUCCA11 [K11816; EC 1.14.13.168]
  104121546: probable indole-3-pyruvate monooxygenase YUCCA10 [K11816; EC 1.14.13.168]
  104110445: probable indole-3-pyruvate monooxygenase YUCCA9 [K11816; EC 1.14.13.168]
  104119554: U-box domain-containing protein 13-like isoform X1 [K27628; EC 2.3.2.27]
  104095453: U-box domain-containing protein 13-like [K27628; EC 2.3.2.27]

Name of this pathway: Plant hormone signal transduction - Nicotiana tomentosiformis
KEGG pathway nto04075
Class: Environmental Information Processing > Signal transduction
